L-threonine biosynthesis in Syntrophus aciditrophicus SB

Class: Amino-acid biosynthesis. Proteins placed by automatic annotation (unreviewed entries).

Sub-pathway: L-threonine from L-aspartate
Step 1 of 5: aspartate kinase (EC 2.7.2.4). Genes: SYN_02781 (Q2LTK0)
  L-aspartate + ATP = 4-phospho-L-aspartate + ADP [RHEA:23776]
Step 2 of 5: aspartate-semialdehyde dehydrogenase (EC 1.2.1.11). Genes: asd (SYN_00911, Q2LTR4)
  L-aspartate 4-semialdehyde + phosphate + NADP(+) = 4-phospho-L-aspartate + NADPH + H(+) [RHEA:24284]
Step 3 of 5: homoserine dehydrogenase (EC 1.1.1.3). Genes: SYN_00890 (Q2LTT7)
  L-homoserine + NADP(+) = L-aspartate 4-semialdehyde + NADPH + H(+) [RHEA:15761]
